N(7)-methylguanine-tRNA biosynthesis in Lacticaseibacillus saniviri JCM 17471 = DSM 24301

Class: tRNA modification. Proteins placed by automatic annotation (unreviewed entries).

Member: tRNA (guanine(46)-N(7))-methyltransferase (EC 2.1.1.33). Genes: trmB (IV56_GL000944, A0A0R2MSV4)
  guanosine(46) in tRNA + S-adenosyl-L-methionine = N(7)-methylguanosine(46) in tRNA + S-adenosyl-L-homocysteine [RHEA:42708]
